Organism: Aquimarina amphilecti. Proteins placed by automatic annotation (unreviewed entries).

Sub-pathway: phenylpyruvate from prephenate
Step 1 of 1: prephenate dehydratase (EC 4.2.1.51). Genes: SAMN04487910_1794 (A0A1H7MNE5)
  prephenate + H(+) = 3-phenylpyruvate + CO2 + H2O [RHEA:21648]

Pathway: L-phenylalanine biosynthesis (amino-acid biosynthesis) in Aquimarina amphilecti.
